A KEGG organism pathway
Organism: Galdieria sulphuraria (Eukaryotes > Plants > Red algae > Bangiophyceae)
Derived from the reference map by orthology, which does not show that the pathway is active here.

Reaction sequence 1:
1) D-Galactose <=> alpha-D-Galactose (R10619, EC 5.1.3.3). Catalysed by aldose 1-epimerase: Gasu_04050.
2) alpha-D-Galactose => alpha-D-Galactose 1-phosphate. ATP + alpha-D-Galactose <=> ADP + alpha-D-Galactose 1-phosphate (R01092, EC 2.7.1.6). Catalysed by galactokinase: Gasu_09360.
3) alpha-D-Galactose 1-phosphate + UDP-glucose <=> UDP-alpha-D-galactose + D-Glucose 1-phosphate. UDP-glucose + alpha-D-Galactose 1-phosphate <=> D-Glucose 1-phosphate + UDP-alpha-D-galactose (R00955, EC 2.7.7.12). Catalysed by UDPglucose--hexose-1-phosphate uridylyltransferase: Gasu_52840.
4) UDP-alpha-D-galactose <=> UDP-glucose. UDP-glucose <=> UDP-alpha-D-galactose (R00291, EC 5.1.3.2). Catalysed by UDP-glucose 4-epimerase: Gasu_12030.

Further reactions:
- D-Galactose <=> Galactitol. D-Galactose + NADH + H+ <=> Galactitol + NAD+ (R01093, EC 1.1.1.21). Catalysed by aldehyde reductase: Gasu_34980.
- D-Tagatose 6-phosphate <=> D-Tagatose 1,6-bisphosphate. D-Tagatose 6-phosphate + ATP <=> D-Tagatose 1,6-bisphosphate + ADP (R03236, EC 2.7.1.11). Catalysed by 6-phosphofructokinase 1: Gasu_03140, Gasu_21800, Gasu_33590, Gasu_60050.
- D-Tagatose 6-phosphate <=> D-Tagatose 1,6-bisphosphate. CTP + D-Tagatose 6-phosphate <=> CDP + D-Tagatose 1,6-bisphosphate (R03237, EC 2.7.1.11). Catalysed by 6-phosphofructokinase 1: Gasu_03140, Gasu_21800, Gasu_33590, Gasu_60050.
- D-Tagatose 6-phosphate <=> D-Tagatose 1,6-bisphosphate. UTP + D-Tagatose 6-phosphate <=> UDP + D-Tagatose 1,6-bisphosphate (R03238, EC 2.7.1.11). Catalysed by 6-phosphofructokinase 1: Gasu_03140, Gasu_21800, Gasu_33590, Gasu_60050.
- D-Tagatose 6-phosphate <=> D-Tagatose 1,6-bisphosphate. ITP + D-Tagatose 6-phosphate <=> IDP + D-Tagatose 1,6-bisphosphate (R03239, EC 2.7.1.11). Catalysed by 6-phosphofructokinase 1: Gasu_03140, Gasu_21800, Gasu_33590, Gasu_60050.
- D-Galactose <=> Galactitol. D-Galactose + NADPH + H+ <=> Galactitol + NADP+ (R01095, EC 1.1.1.21). Catalysed by aldehyde reductase: Gasu_34980.
- alpha-D-Glucose <=> alpha-D-Glucose 6-phosphate. ATP + alpha-D-Glucose <=> ADP + alpha-D-Glucose 6-phosphate (R01786, EC 2.7.1.2). Catalysed by glucokinase: Gasu_04750.
- alpha-D-Galactosyl-(1->3)-1D-myo-inositol <=> D-Galactose + myo-Inositol. alpha-D-Galactosyl-(1->3)-1D-myo-inositol + H2O <=> myo-Inositol + D-Galactose (R01194, EC 3.2.1.22). Catalysed by alpha-galactosidase: Gasu_60270.
- Raffinose => Sucrose. Raffinose + H2O <=> D-Galactose + Sucrose (R01103, EC 3.2.1.22). Catalysed by alpha-galactosidase: Gasu_60270.
- Melibiose => D-Galactose + D-Glucose. Melibiose + H2O <=> D-Galactose + D-Glucose (R01101, EC 3.2.1.22). Catalysed by alpha-galactosidase: Gasu_60270.
- Stachyose => D-Galactose + Raffinose. Stachyose + H2O <=> Raffinose + D-Galactose (R03634, EC 3.2.1.22). Catalysed by alpha-galactosidase: Gasu_60270.
- D-Gal alpha 1->6D-Gal alpha 1->6D-Glucose => Melibiose + D-Galactose. D-Gal alpha 1->6D-Gal alpha 1->6D-Glucose + H2O <=> D-Galactose + Melibiose (R05549, EC 3.2.1.22). Catalysed by alpha-galactosidase: Gasu_60270.
- D-Glucose 1-phosphate <=> UDP-glucose. UTP + D-Glucose 1-phosphate <=> Diphosphate + UDP-glucose (R00289, EC 2.7.7.9). Catalysed by UTP--glucose-1-phosphate uridylyltransferase: Gasu_00860.
- D-Glucose 1-phosphate <=> alpha-D-Glucose 6-phosphate (R00959, EC 5.4.2.2). Catalysed by phosphoglucomutase: Gasu_08170, Gasu_46280; phosphoglucomutase / phosphopentomutase: Gasu_28550.
- 3-beta-D-Galactosyl-sn-glycerol <=> Glycerol + D-Galactose. 3-beta-D-Galactosyl-sn-glycerol + H2O <=> D-Galactose + Glycerol (R01104, EC 3.2.1.22). Catalysed by alpha-galactosidase: Gasu_60270.
- Epimelibiose <=> D-Mannose + D-Galactose. Epimelibiose + H2O <=> D-Mannose + D-Galactose (R01329, EC 3.2.1.22). Catalysed by alpha-galactosidase: Gasu_60270.
- Melibiitol <=> D-Sorbitol + D-Galactose. Melibiitol + H2O <=> D-Sorbitol + D-Galactose (R02926, EC 3.2.1.22). Catalysed by alpha-galactosidase: Gasu_60270.

The pathway described above: Galactose metabolism - Galdieria sulphuraria
KEGG pathway gsl00052
Class: Metabolism > Carbohydrate metabolism

Modules complete in this genome:
- Galactose degradation, Leloir pathway, galactose => alpha-D-glucose-1P (M00632)
- UDP-Gal biosynthesis, Gal => UDP-Gal (M00554)
